Organism: [Bacteroides] pectinophilus ATCC 43243. Proteins placed by automatic annotation (unreviewed entries).

Member: thymidylate synthase (EC 2.1.1.45). Genes: thyA (BACPEC_01024, B7AQR7)
  dUMP + (6R)-5,10-methylene-5,6,7,8-tetrahydrofolate = 7,8-dihydrofolate + dTMP [RHEA:12104]

Pathway: dTTP biosynthesis (pyrimidine metabolism) in [Bacteroides] pectinophilus ATCC 43243.
